Organism: Arabidopsis thaliana
Source: MapMan bin assignment (MapMan store resource 532)

Genes assigned to this bin (2):
- AT3G43340 (Pseudouridine synthase family protein)
- SVR1 (pseudouridine synthase family protein)

MapMan bin: Protein biosynthesis > ribosome biogenesis > rRNA biosynthesis > post-transcriptional rRNA modification > pseudouridylation > rRNA pseudouridine synthase (RsuA)
Identifier: 17.1.1.2.2.2
Parent bin: Protein biosynthesis > ribosome biogenesis > rRNA biosynthesis > post-transcriptional rRNA modification > pseudouridylation
